Wnt signaling pathway - Anopheles merus
KEGG pathway amer04310
Organism: Anopheles merus (Eukaryotes > Animals > Insects > Diptera)
Projected from a reference pathway through KEGG orthologs, so not all of it need apply to this organism.
Only part of this genome's gene assignments is listed here.
Class: Environmental Information Processing > Signal transduction

Wnt proteins are secreted morphogens that are required for basic developmental processes, such as cell-fate specification, progenitor-cell proliferation and the control of asymmetric cell division, in many different species and organs. There are at least three different Wnt pathways: the canonical pathway, the planar cell polarity (PCP) pathway and the Wnt/Ca2+ pathway. In the canonical Wnt pathway, the major effect of Wnt ligand binding to its receptor is the stabilization of cytoplasmic beta-catenin through inhibition of the bea-catenin degradation complex. Beta-catenin is then free to enter the nucleus and activate Wnt-regulated genes through its interaction with TCF (T-cell factor) family transcription factors and concomitant recruitment of coactivators. Planar cell polarity (PCP) signaling leads to the activation of the small GTPases RHOA (RAS homologue gene-family member A) and RAC1, which activate the stress kinase JNK (Jun N-terminal kinase) and ROCK (RHO-associated coiled-coil-containing protein kinase 1) and leads to remodelling of the cytoskeleton and changes in cell adhesion and motility. WNT-Ca2+ signalling is mediated through G proteins and phospholipases and leads to transient increases in cytoplasmic free calcium that subsequently activate the kinase PKC (protein kinase C) and CAMKII (calcium calmodulin mediated kinase II) and the phosphatase calcineurin.

Interactions and regulation (reference wiring, genes placed by orthology)
Key: -> activation, -| inhibition, => induced expression, =| repressed expression, --- binding, -+- dissociation, ..> indirect effect, -/- lost interaction, ... state change.
por -> Wnt6 group (Wnt6, Wnt4, Wnt10, wg, 121597330 [WNT7])
Wnt6 group -> fz2 group (fz2, fz, 121595919 [FZD4], 121590408 [FZDN]); arr
arr --- fz2 group
fz2 group ..> dsh
dsh -| 121590728 [GSK3B]
dsh --- CkIIalpha/CkIIbeta
121590728 [GSK3B] --- 121591748 [FRAT2]
121590728 [GSK3B] -| arm (phosphorylation)
121591748 [FRAT2] --- dsh
arm -> 121599202 [TCF7L2]/121600219 [TCF7L2]
121599202 [TCF7L2]/121600219 [TCF7L2] => Jra; 121600249 [CCND2]
Notum -| Wnt6 group
Axn --- 121595282 [CSNK1E] group (121595282 [CSNK1E], 121598894 [CSNK1E], 121602808 [CSNK1E], 121603039 [CSNK1E]); dsh; 121590728 [GSK3B]; 121592088 [APC]; arm
121592088 [APC] --- arm; dsh
121588205 [PKA]/121596820 [PKA] --- Psn
121588205 [PKA]/121596820 [PKA] -| 121590728 [GSK3B]
121588205 [PKA]/121596820 [PKA] phosphorylates arm
Psn -> arm
121588527 [LZTS2] -| arm
Tak1 phosphorylates nmo
nmo -| 121599202 [TCF7L2]/121600219 [TCF7L2] (phosphorylation)
pont --- 121599202 [TCF7L2]/121600219 [TCF7L2]; arm
Med -> 121599202 [TCF7L2]/121600219 [TCF7L2]
121595871 [EP300] --- 121599202 [TCF7L2]/121600219 [TCF7L2]
121593257 [WIF1] -| Wnt6 group
nkd -> dsh
nkd -| dsh
dsh ..> Mtl group (Mtl, RhoL, Rac1, 121594785 [RAC1])
dsh --- Vang; 121594413 [PRICKLE]
121594413 [PRICKLE] --- Vang
Mtl group -> 121596777 [JNK]/121596779 [JNK]
121592088 [APC] --- 121596001 [SKP1]
121596001 [SKP1] --- ebi
ebi --- 121592088 [APC]
ebi ubiquitinates arm
sina --- 121590019 [CACYBP]; arm
121590019 [CACYBP] --- 121596001 [SKP1]
slmb ubiquitinates arm
slmb --- 121596001 [SKP1]
121596001 [SKP1] --- Cul1
Cul1 --- 121594544 [RBX1]
CtBP -| 121599202 [TCF7L2]/121600219 [TCF7L2]
p120ctn -| 121599202 [TCF7L2]/121600219 [TCF7L2]
Rho1/121602141 [RHOA]/121602887 [RHOA] ..> 121596777 [JNK]/121596779 [JNK]
fz2 group --- dlp; 121601462 [ROR1]
fz2 group ..> norpA
norpA is linked to CaMKII, 121588081 [PPP3C]/121588056 [PPP3R] and 121600585 [PRKCA] via Calcium cation

Genes
por (121597630): O-palmitoleoyl transferase [K00181; EC 2.3.1.250]
Wnt6 (121597249): wingless-type MMTV integration site family, member 6 [K00445]
121597330: wingless-type MMTV integration site family, member 7 [K00572]
Wnt4 (121597454): wingless-type MMTV integration site family, member 9 [K01064]
Wnt10 (121597547): wingless-type MMTV integration site family, member 10 [K01357]
121593257: WNT inhibitory factor 1 [K01691]
121592088: adenomatous polyposis coli protein 2-like [K02085]
arm (121599580): catenin beta 1 [K02105]
Axn (121588154): axin 1 [K02157]
dally (121594500): dally [K02306]
dsh (121588586): segment polarity protein dishevelled [K02353]
121595919: frizzled 4 [K02354]
fz2 (121598396): frizzled 5/8 [K02375]
fz (121600631): frizzled 1/7 [K02432]
121600585: classical protein kinase C alpha type [K02677; EC 2.7.11.13]
arr (121599157): low density lipoprotein receptor-related protein 5/6 [K03068]
121590728: protein kinase shaggy-like [K03083; EC 2.7.11.26]
121596001: S-phase kinase-associated protein 1-like [K03094]
121591748: frequently rearranged in advanced T-cell lymphomas 2 [K03096]
CkIIalpha (121591835): casein kinase II subunit alpha [K03097; EC 2.7.11.1]
CkIIbeta (121598946): casein kinase II subunit beta [K03115]
wg (121596166): wingless-type MMTV integration site family, member 1 [K03209]
nkd (121596439): naked cuticle [K03213]
Cul1 (121596303): cullin 1 [K03347]
slmb (121588501): beta-TrCP [K03362]
121594544: RING-box protein 1A [K03868; EC 2.3.2.32]
121588205: cAMP-dependent protein kinase catalytic subunit 1 [K04345; EC 2.7.11.11]
121596820: cAMP-dependent protein kinase catalytic subunit alpha-like [K04345; EC 2.7.11.11]
121588081: serine/threonine-protein phosphatase 2B catalytic subunit [K04348; EC 3.1.3.16]
Mtl (121587976): ras-related C3 botulinum toxin substrate 1 [K04392]
RhoL (121588842): ras-like GTP-binding protein RhoL [K04392]
Rac1 (121592558): ras-related protein Rac1 [K04392]
121594785: ras-like GTP-binding protein RhoL [K04392]
Tak1 (121590591): mitogen-activated protein kinase kinase kinase 7 [K04427; EC 2.7.11.25]
121596777: stress-activated protein kinase JNK-like [K04440; EC 2.7.11.24]
121596779: stress-activated protein kinase JNK isoform X1 [K04440; EC 2.7.11.24]
Jra (121592593): transcription factor AP-1 [K04448]
nmo (121591738): nemo like kinase [K04468; EC 2.7.11.24]
121599202: protein pangolin, isoforms A/H/I/S-like isoform X1 [K04491]
121600219: protein pangolin, isoforms A/H/I/S-like [K04491]
CtBP (121587871): C-terminal binding protein [K04496; EC 1.1.1.428]
121595871: histone lysine acetyltransferase CREBBP-like isoform X1 [K04498; EC 2.3.1.48]
pont (121589401): ruvB-like helicase 1 [K04499; EC 5.6.2.4]
Med (121588760): mothers against decapentaplegic homolog 4 [K04501]
Psn (121589071): presenilin 1 [K04505; EC 3.4.23.-]
sina (121592748): E3 ubiquitin-protein ligase SIAH1 [K04506; EC 2.3.2.27]
121590019: calcyclin binding protein [K04507]
ebi (121596902): F-box-like/WD repeat-containing protein TBL1X [K04508]
Vang (121599976): vang-like [K04510]
121594413: prickle [K04511]
Rho1 (121594850): ras-like GTP-binding protein Rho1 isoform X1 [K04513]
121602141: ras-like GTP-binding protein Rho1 isoform X1 [K04513]
121602887: ras-like GTP-binding protein Rho1 isoform X1 [K04513]
CaMKII (121598488): calcium/calmodulin-dependent protein kinase (CaM kinase) II [K04515; EC 2.7.11.17]
stan (121591486): cadherin EGF LAG seven-pass G-type receptor 1 [K04600]
121590408: frizzled [K04690]
121601462: receptor tyrosine kinase-like orphan receptor 1 [K05122; EC 2.7.10.1]
norpA (121590379): 1-phosphatidylinositol 4,5-bisphosphate phosphodiesterase isoform X1 [K05858; EC 3.1.4.11]
121588056: serine/threonine-protein phosphatase 2B regulatory subunit [K06268]
dlp (121589741): glypican 4 [K08110]
rk (121596383): leucine-rich repeat-containing G protein-coupled receptor 6 [K08399]
121595282: casein kinase I-like [K08960; EC 2.7.11.1]
121598894: casein kinase I-like [K08960; EC 2.7.11.1]
121602808: casein kinase I-like [K08960; EC 2.7.11.1]
121603039: casein kinase I-like [K08960; EC 2.7.11.1]
121600249: G1/S-specific cyclin-D2 [K10151]
Notum (121593815): O-palmitoleoyl-L-serine hydrolase [K19882; EC 3.1.1.98]
Cby (121590448): protein chibby 1 [K23402]
p120ctn (121600676): catenin delta-2 [K23491]
Smox (121595577): mothers against decapentaplegic homolog 3 [K23605]
121588527: leucine zipper putative tumor suppressor 2 [K26471]
